Pentose phosphate pathway in Collinsella aerofaciens ERR2230087
Subsystem of AGORA2 Collinsella aerofaciens ERR2230087, a genome-scale metabolic model of Collinsella aerofaciens ERR2230087, version 2.01. It holds 12 reactions and 14 genes.

1. Deoxyribokinase (DRBK), EC 2.7.1.15
   ATP + 2-deoxy-D-ribose → 2-deoxy-D-ribose 5-phosphate(2-) + ADP + H+  (cytosol)
   Genes: ERR2230087.contigs.RAST.CDS.11

2. 2-Deoxy-D-ribose-5-phosphate acetaldehyde-lyase (DRPAr), EC 4.1.2.4
   2-deoxy-D-ribose 5-phosphate(2-) ⇌ Acetaldehyde + Glyceraldehyde 3-phosphate  (cytosol)
   Genes: ERR2230087.contigs.RAST.CDS.779

3. 2-dehydro-3-deoxy-D-gluconate-6-phosphate (EDA_R), EC 4.1.2.14
   2-Dehydro-3-deoxy-D-gluconate 6-phosphate ⇌ Glyceraldehyde 3-phosphate + Pyruvate  (cytosol)
   Genes: ERR2230087.contigs.RAST.CDS.356 and ERR2230087.contigs.RAST.CDS.356

4. Transaldolase (TALA), EC 2.2.1.2
   Glyceraldehyde 3-phosphate + Sedoheptulose 7-phosphate ⇌ D-Erythrose 4-phosphate + D-Fructose 6-phosphate  (cytosol)
   Genes: ERR2230087.contigs.RAST.CDS.680 or ERR2230087.contigs.RAST.CDS.718

5. Sedoheptulose 1,7-bisphosphate D-glyceraldehyde-3-phosphate-lyase (FBA3), EC 4.1.2.13
   Sedoheptulose 1,7-bisphosphate ⇌ Dihydroxyacetone phosphate + D-Erythrose 4-phosphate  (cytosol)
   Genes: ERR2230087.contigs.RAST.CDS.281

6. Transketolase (TKT2), EC 2.2.1.1
   D-Erythrose 4-phosphate + D-xylulose 5-phosphate(2-) ⇌ D-Fructose 6-phosphate + Glyceraldehyde 3-phosphate  (cytosol)
   Genes: (ERR2230087.contigs.RAST.CDS.716 or ERR2230087.contigs.RAST.CDS.570) or (ERR2230087.contigs.RAST.CDS.569 or ERR2230087.contigs.RAST.CDS.717)

7. Transketolase (TKT1), EC 2.2.1.1
   alpha-D-Ribose 5-phosphate + D-xylulose 5-phosphate(2-) ⇌ Glyceraldehyde 3-phosphate + Sedoheptulose 7-phosphate  (cytosol)
   Genes: (ERR2230087.contigs.RAST.CDS.570 or ERR2230087.contigs.RAST.CDS.716) or (ERR2230087.contigs.RAST.CDS.717 or ERR2230087.contigs.RAST.CDS.569)

8. ATPSedoheptulose 7-phosphate 1-phosphotransferase (PFK_3), EC 2.7.1.11
   ATP + Sedoheptulose 7-phosphate → ADP + H+ + Sedoheptulose 1,7-bisphosphate  (cytosol)
   Genes: ERR2230087.contigs.RAST.CDS.1024

9. Ribokinase (RBK), EC 2.7.1.15
   ATP + D-ribose → ADP + H+ + alpha-D-Ribose 5-phosphate  (cytosol)
   Genes: ERR2230087.contigs.RAST.CDS.11

10. Phosphoribosylpyrophosphate Synthetase (PRPPS), EC 2.7.6.1
   ATP + alpha-D-Ribose 5-phosphate ⇌ AMP + H+ + 5-Phospho-alpha-D-ribose 1-diphosphate  (cytosol)
   Genes: ERR2230087.contigs.RAST.CDS.1171

11. Ribose-5-Phosphate Isomerase (RPI), EC 5.3.1.6
   alpha-D-Ribose 5-phosphate ⇌ D-ribulose 5-phosphate(2-)  (cytosol)
   Genes: ERR2230087.contigs.RAST.CDS.1360

12. Ribulose 5-Phosphate 3-Epimerase (RPE), EC 5.1.3.1
   D-ribulose 5-phosphate(2-) ⇌ D-xylulose 5-phosphate(2-)  (cytosol)
   Genes: ERR2230087.contigs.RAST.CDS.2003